Organism: Ferriphaselus amnicola. Proteins placed by automatic annotation (unreviewed entries).

Sub-pathway: pyridoxine 5'-phosphate from D-erythrose 4-phosphate
Step 3 of 5: phosphoserine transaminase (EC 2.6.1.52). Genes: serC (OYT1_ch1228, A0A2Z6GBE9)
  O-phospho-L-serine + 2-oxoglutarate = 3-phosphooxypyruvate + L-glutamate [RHEA:14329]
  4-(phosphooxy)-L-threonine + 2-oxoglutarate = (R)-3-hydroxy-2-oxo-4-phosphooxybutanoate + L-glutamate [RHEA:16573]
Step 4 of 5: 4-hydroxythreonine-4-phosphate dehydrogenase (EC 1.1.1.262). Genes: pdxA (OYT1_ch1012, A0A2Z6GAQ4)
  4-(phosphooxy)-L-threonine + NAD(+) = 3-amino-2-oxopropyl phosphate + CO2 + NADH [RHEA:32275]
Step 5 of 5: pyridoxine 5'-phosphate synthase (EC 2.6.99.2). Genes: pdxJ (OYT1_ch0959, A0A2Z6GAP2)
  3-amino-2-oxopropyl phosphate + 1-deoxy-D-xylulose 5-phosphate = pyridoxine 5'-phosphate + phosphate + 2 H2O + H(+) [RHEA:15265]

Pathway: pyridoxine 5'-phosphate biosynthesis (cofactor biosynthesis) in Ferriphaselus amnicola.
